Path2Models BMID000000141971: Citrate cycle (TCA cycle)
Organism: Clostridium ljungdahlii (strain ATCC 55383 / DSM 13528 / PETC)
23 reactions and 39 genes.
The model assigns no subsystems; reactions are grouped by the KEGG pathway of their KEGG reaction, so a group may be only a fragment of its pathway. Arrows are two-way because the pipeline did not curate directions.

1. isocitrate hydro-lyase (cis-aconitate-forming) (MNXR30609_i), EC 4.2.1.3
   H2O + cis-aconitate(3-) <-> isocitrate(3-)  (intracellular)
   Genes: CLJU_c06620 or CLJU_c24200 or CLJU_c30460

2. Isocitrate:NAD+ oxidoreductase (decarboxylating) (MNXR31728_i), EC 1.1.1.286, 1.1.1.41
   NAD(+) + isocitrate(3-) <-> NADH(2-) + CO(2) + 2-oxoglutarate  (intracellular)
   Genes: CLJU_c06630

3. 2-oxoglutarate:ferredoxin oxidoreductase (decarboxylating) (MNXR3972_i), EC 1.2.7.3
   2 H(+) + CO(2) + 2 reduced ferredoxin + succinyl-CoA(5-) <-> CoA + 2 oxidized ferredoxin + 2-oxoglutarate  (intracellular)
   Genes: CLJU_c37600

4. R00621 (MNXR59171_i), EC 1.2.4.2
   2 H(+) + 2-oxoglutarate + Thiamine diphosphate <-> CO(2) + 3-Carboxy-1-hydroxypropyl-ThPP  (intracellular)
   Genes: CLJU_c37600

5. R03316 (MNXR59473_i), EC 1.2.4.2
   [Dihydrolipoyllysine-residue succinyltransferase] S-succinyldihydrolipoyllysine + Thiamine diphosphate <-> 3-Carboxy-1-hydroxypropyl-ThPP + Enzyme N6-(lipoyl)lysine  (intracellular)
   Genes: CLJU_c37600

6. enzyme N6-(dihydrolipoyl)lysine:NAD+ oxidoreductase (MNXR60456_i), EC 1.8.1.4
   H(+) + NADH(2-) + Enzyme N6-(lipoyl)lysine <-> dihydrolipoylprotein + NAD(+)  (intracellular)
   Genes: CLJU_c37600

7. succinyl-CoA:enzyme N6-(dihydrolipoyl)lysine S-succinyltransferase (MNXR15076_i), EC 2.3.1.61
   dihydrolipoylprotein + succinyl-CoA(5-) <-> CoA + [Dihydrolipoyllysine-residue succinyltransferase] S-succinyldihydrolipoyllysine  (intracellular)
   Genes: CLJU_c37600

8. acetyl-CoA:enzyme N6-(dihydrolipoyl)lysine S-acetyltransferase (MNXR15075_i), EC 2.3.1.12
   dihydrolipoylprotein + acetyl-CoA(4-) <-> CoA + [Dihydrolipoyllysine-residue acetyltransferase] S-acetyldihydrolipoyllysine  (intracellular)
   Genes: CLJU_c37600

9. R03270 (MNXR59470_i), EC 1.2.4.1
   H(+) + [Dihydrolipoyllysine-residue acetyltransferase] S-acetyldihydrolipoyllysine + Thiamine diphosphate <-> 2-Hydroxyethyl-ThPP + Enzyme N6-(lipoyl)lysine  (intracellular)
   Genes: CLJU_c37600

10. pyruvate:thiamin diphosphate acetaldehydetransferase (decarboxylating) (MNXR59103_i), EC 1.2.4.1, 2.2.1.6, 4.1.1.1
   H(+) + H(+) + pyruvate + Thiamine diphosphate <-> CO(2) + 2-Hydroxyethyl-ThPP  (intracellular)
   Genes: CLJU_c20420 or CLJU_c20430 or CLJU_c23420 or CLJU_c38920 or CLJU_c37600

11. ATP:oxaloacetate carboxy-lyase (transphosphorylating;phosphoenolpyruvate-forming) (MNXR4383_i), EC 4.1.1.49
   CO(2) + ADP + phosphoenolpyruvate <-> ATP + oxaloacetate  (intracellular)
   Genes: CLJU_c06210 or MetaCyc_GHMO_621_MONOMER

12. Pyruvate:carbon-dioxide ligase (ADP-forming) (MNXR4112_i), EC 6.4.1.1
   pyruvate + ATP + bicarbonate <-> H(+) + oxaloacetate + ADP + phosphate  (intracellular)
   Genes: CLJU_c37390 or MetaCyc_GHMO_3738_MONOMER

13. GTP:oxaloacetate carboxy-lyase (adding GTP;phosphoenolpyruvate-forming) (MNXR55831_i), EC 4.1.1.32
   H(+) + oxaloacetate + GTP <-> CO(2) + GDP(2-) + phosphoenolpyruvate  (intracellular)
   Genes: CLJU_c06210

14. pyruvate:ferredoxin 2-oxidoreductase (CoA-acetylating) (MNXR56605_i), EC 1.2.7.-, 1.2.7.1
   H(+) + CO(2) + reduced ferredoxin + acetyl-CoA(4-) <-> CoA + oxidized ferredoxin + pyruvate  (intracellular)
   Genes: CLJU_c09340 or CLJU_c29340 or CLJU_c11830 or CLJU_c25980 or CLJU_c37600 or CLJU_c39830 or MetaCyc_GHMO_934_MONOMER or MetaCyc_GHMO_2933_MONOMER

15. ITP:oxaloacetate carboxy-lyase (adding ITP; phosphoenolpyruvate-forming) (MNXR57656_i), EC 4.1.1.32, 4.1.1.49
   H(+) + CO(2) + phosphoenolpyruvate + IDP <-> ITP(3-) + oxaloacetate  (intracellular)
   Genes: CLJU_c06210

16. acetyl-CoA:oxaloacetate C-acetyltransferase (thioester-hydrolysing) (MNXR1298_i), EC 2.3.3.1, 2.3.3.3, 4.1.3.7
   H2O + acetyl-CoA(4-) + oxaloacetate <-> H(+) + CoA + citrate  (intracellular)
   Genes: CLJU_c25320 or CLJU_c25340 or CLJU_c30480 or CLJU_c30490 or CLJU_c40560 or CLJU_c40570 or CLJU_c40580 or MetaCyc_GHMO_661_MONOMER

17. citrate hydro-lyase (cis-aconitate-forming) (MNXR443_i), EC 4.2.1.3, 4.2.1.4
   H2O + cis-aconitate(3-) <-> citrate  (intracellular)
   Genes: CLJU_c06620 or CLJU_c24200 or CLJU_c30460 or MetaCyc_GHMO_662_MONOMER or MetaCyc_GHMO_2419_MONOMER or MetaCyc_GHMO_3045_MONOMER

18. acetyl-CoA:oxaloacetate C-acetyltransferase [(pro-S)-carboxymethyl-forming, ADP-phosphorylating] (MNXR389_i), EC 2.3.3.8, 4.1.3.6
   CoA + citrate + ATP <-> acetyl-CoA(4-) + oxaloacetate + ADP + phosphate  (intracellular)
   Genes: CLJU_c25320 or CLJU_c25340 or CLJU_c30480 or CLJU_c30490 or CLJU_c40560 or CLJU_c40570 or CLJU_c40580

19. (S)-malate:NAD+ oxidoreductase (MNXR3464_i), EC 1.1.1.299, 1.1.1.37, 1.1.1.38
   H(+) + NADH(2-) + oxaloacetate <-> NAD(+) + (S)-malate  (intracellular)
   Genes: MetaCyc_GHMO_592_MONOMER

20. (S)-malate hydro-lyase (fumarate-forming) (MNXR2338_i), EC 4.2.1.2
   H2O + fumarate(2-) <-> (S)-malate  (intracellular)
   Genes: CLJU_c40590 or CLJU_c40600 or MetaCyc_GHMO_4058_MONOMER or MetaCyc_GHMO_4059_MONOMER

21. oxalosuccinate carboxy-lyase (2-oxoglutarate-forming) (MNXR5404_i), EC 1.1.1.41, 1.1.1.42, 4.1.1.-
   H(+) + oxalatosuccinate(3-) <-> CO(2) + 2-oxoglutarate  (intracellular)
   Genes: CLJU_c06630

22. Isocitrate:NADP+ oxidoreductase (MNXR35657_i), EC 1.1.1.42
   H(+) + oxalatosuccinate(3-) + NADPH <-> NADP(+) + isocitrate(3-)  (intracellular)
   Genes: CLJU_c06630

23. Succinate:ubiquinone oxidoreductase (MNXR35686_i), EC 1.3.5.1
   succinate(2-) + Ubiquinone <-> Ubiquinol + fumarate(2-)  (intracellular)
   Genes: CLJU_c08670 or CLJU_c22800 or CLJU_c22820

Genes: CLJU_c37600, CLJU_c06210, MetaCyc_GHMO_621_MONOMER, CLJU_c06630, CLJU_c40590, CLJU_c40600, MetaCyc_GHMO_4058_MONOMER, MetaCyc_GHMO_4059_MONOMER, CLJU_c06620, CLJU_c24200, CLJU_c30460, MetaCyc_GHMO_662_MONOMER, MetaCyc_GHMO_2419_MONOMER, MetaCyc_GHMO_3045_MONOMER, CLJU_c37390, MetaCyc_GHMO_3738_MONOMER, CLJU_c20420, CLJU_c20430, CLJU_c23420, CLJU_c38920, CLJU_c09340, CLJU_c29340, CLJU_c11830, CLJU_c25980, CLJU_c39830, MetaCyc_GHMO_934_MONOMER, MetaCyc_GHMO_2933_MONOMER, CLJU_c08670, CLJU_c22800, CLJU_c22820, CLJU_c25320, CLJU_c25340, CLJU_c30480, CLJU_c30490, CLJU_c40560, CLJU_c40570, CLJU_c40580, MetaCyc_GHMO_661_MONOMER, MetaCyc_GHMO_592_MONOMER